Phospholipid metabolism in Corynebacterium genitalium ATCC 33030

Class: Lipid metabolism. Proteins placed by automatic annotation (unreviewed entries).

Other members. Genes: pgsA (HMPREF0291_11411, D7WF75)
